Target: 9930012K11Rik
Organism: Mus musculus (translated from human by orthology)
Evidence: text mining, prediction, high-throughput screens or automatic expansion of pathway diagrams; not curated as such by hand
Identifier: Q66JV7
Protein name: Uncharacterized protein C8orf58 homolog

Text-mined or predicted regulation:
- Transcription factors without a cited paper, each regulates transcription of 9930012K11Rik: Epas1 [ReMap, DoRothEA confidence D]; Stat1 [PAZAR, DoRothEA confidence D]